A KEGG organism pathway
Organism: Aquarana catesbeiana (American bullfrog) (Eukaryotes > Animals > Amphibians > Anura)
The steps and any description are KEGG's general ones. This genome's genes are matched to them by orthology.

## Interactions and regulation (reference wiring, genes placed by orthology)
  Key: -> activation, -| inhibition, => induced expression, =| repressed expression, --- binding, -+- dissociation, ..> indirect effect, -/- lost interaction, ... state change.
  141144607 [EGFR] -> SHC1
  SHC1 -> SOS2/SOS1
  SOS2/SOS1 -> KRAS/141110762 [KRAS]
  KRAS/141110762 [KRAS] -> BRAF
  BRAF --- YWHAB/YWHAQ/YWHAZ
  BRAF phosphorylates MAP2K1
  MAP2K1 phosphorylates MAPK1
  MAPK1 -| CIC; ETV6/141128402 [ETV6_7] (phosphorylation)
  MAPK1 phosphorylates ETS1
  ETS1 => PROX1
  CIC =| NR2E1
  ETV6/141128402 [ETV6_7] =| PROX1
  RASA1 -| KRAS/141110762 [KRAS]
  ROS1 -> GRB2; PTPN11/141111074 [PTPN11]
  GRB2 -> SOS2/SOS1
  PTPN11/141111074 [PTPN11] -> GRB2
  SPRY2 -| GRB2
  SPRY2 -> RASA3
  RASA3 -| KRAS/141110762 [KRAS]
  PPP2CB/PPP2CA dephosphorylates KSR2 and BRAF
  KSR2 --- YWHAB/YWHAQ/YWHAZ
  CNKSR2/141107389 [CNKSR2] -> BRAF
  CNKSR2/141107389 [CNKSR2] --- SAMD10/SAMD12/141138996 [SAMD10_12]
  IPO7 -> MAPK1
  XPO1 -| ETV6/141128402 [ETV6_7]
  FRK/141139005 [FRK] phosphorylates DOK2
  SRC phosphorylates DOK2
  TEC phosphorylates DOK2
  RREB1 -| JUN
  JUN => BMP4; PFN1/PFN4/PFN2; DUSP10/141112514 [DUSP10]
  DUSP10/141112514 [DUSP10] -| MAPK10/141106367 [JNK] (dephosphorylation)
  MAPK10/141106367 [JNK] phosphorylates JUN
  MAPK10/141106367 [JNK] -| ETV6/141128402 [ETV6_7] (phosphorylation)
  ETV6/141128402 [ETV6_7] =| BMP4; PFN1/PFN4/PFN2; DUSP10/141112514 [DUSP10]
  141101732 [RAC1]/141101733 [RAC1]/141101734 [RAC1] -> MAP3K9
  MAP3K9 phosphorylates MAP2K7
  MAP2K7 phosphorylates MAPK10/141106367 [JNK]
  PPM1B -| MAP3K9; MAP3K7 (dephosphorylation)
  MAP3K7 phosphorylates MAP2K7
  STRN3/STRN --- MAPK10/141106367 [JNK]; MAP2K7; JUN
  141145315 [CYLD] -> TRAF6
  TRAF6 --- MAP3K7
  TAB2 --- TRAF6; MAP3K7
  BMP4 -> BMPR1B
  BMPR1B ..> MAPK11 group (MAPK11, 141102953 [P38], 141128672 [P38], 141131925 [P38])
  MAPK11 group phosphorylates ATF2 and MEF2A
  MAPK11 group => TBX2 (indirect effect)

## Genes
  ETS1 (141111202): C-ets-1 [K02678]
  SOS2 (141116929): son of sevenless homolog 2 isoform X1 [K03099]
  SOS1 (141140457): son of sevenless homolog 1 isoform X1 [K03099]
  TRAF6 (141111950): TNF receptor-associated factor 6 [K03175; EC 2.3.2.27]
  141128402: ETS translocation variant 6/7 [K03211]
  ETV6 (141132733): ETS translocation variant 6/7 [K03211]
  RASA1 (141135898): ras GTPase-activating protein 1 isoform X1 [K04352]
  141144607: epidermal growth factor receptor [K04361; EC 2.7.10.1]
  GRB2 (141114465): growth factor receptor-bound protein 2 isoform X1 [K04364]
  BRAF (141132888): serine/threonine-protein kinase B-raf isoform X1 [K04365; EC 2.7.11.1]
  MAP2K1 (141131231): dual specificity mitogen-activated protein kinase kinase 1 [K04368; EC 2.7.12.2]
  MAPK1 (141141353): mitogen-activated protein kinase 1 [K04371; EC 2.7.11.24]
  PPP2CB (141107607): serine/threonine-protein phosphatase 2A catalytic subunit beta isoform [K04382; EC 3.1.3.16]
  PPP2CA (141132423): serine/threonine-protein phosphatase 2A catalytic subunit alpha isoform [K04382; EC 3.1.3.16]
  141101732: Ras-related C3 botulinum toxin substrate 1 [K04392]
  141101733: Ras-related C3 botulinum toxin substrate 1 [K04392]
  141101734: Ras-related C3 botulinum toxin substrate 1 [K04392]
  TAB2 (141140357): TGF-beta-activated kinase 1 and MAP3K7-binding protein 2 [K04404]
  MAP3K9 (141116950): mitogen-activated protein kinase kinase kinase 9 [K04417; EC 2.7.11.25]
  MAP3K5 (141140309): mitogen-activated protein kinase kinase kinase 5 [K04426; EC 2.7.11.25]
  MAP3K7 (141140116): mitogen-activated protein kinase kinase kinase 7 isoform X1 [K04427; EC 2.7.11.25]
  MAP3K4 (141140370): mitogen-activated protein kinase kinase kinase 4 isoform X1 [K04428; EC 2.7.11.25]
  MAP2K7 (141133208): dual specificity mitogen-activated protein kinase kinase 7 isoform X1 [K04431; EC 2.7.12.2]
  141106367: mitogen-activated protein kinase 8/9/10 (c-Jun N-terminal kinase) [K04440; EC 2.7.11.24]
  MAPK10 (141108462): mitogen-activated protein kinase 10 isoform X1 [K04440; EC 2.7.11.24]
  141102953: p38 MAP kinase [K04441; EC 2.7.11.24]
  141128672: p38 MAP kinase [K04441; EC 2.7.11.24]
  141131925: p38 MAP kinase [K04441; EC 2.7.11.24]
  MAPK11 (141131927): mitogen-activated protein kinase 11 [K04441; EC 2.7.11.24]
  JUN (141103837): transcription factor Jun [K04448]
  ATF2 (141146971): cyclic AMP-dependent transcription factor ATF-2 isoform X1 [K04450]
  PPM1B (141140923): protein phosphatase 1B isoform X1 [K04461; EC 3.1.3.16]
  TBL1X (141128821): transducin (beta)-like 1 [K04508]
  TBL1XR1 (141139774): transducin (beta)-like 1 [K04508]
  BMP4 (141117488): bone morphogenetic protein 4 [K04662]
  ROS1 (141140225): proto-oncogene tyrosine-protein kinase ROS [K05088; EC 2.7.10.1]
  SRC (141113437): proto-oncogene tyrosine-protein kinase Src isoform X1 [K05704; EC 2.7.10.2]
  PFN1 (141133592): profilin [K05759]
  PFN4 (141139311): profilin [K05759]
  PFN2 (141139655): profilin [K05759]
  SHC1 (141116428): LOW QUALITY PROTEIN: SHC-transforming protein 1 [K06279]
  UBE2D1 (141106010): ubiquitin-conjugating enzyme E2 D1 isoform X1 [K06689; EC 2.3.2.23]
  UBE2D3 (141110363): ubiquitin-conjugating enzyme E2 D3 isoform X1 [K06689; EC 2.3.2.23]
  UBE2D4 (141133072): ubiquitin-conjugating enzyme E2 D4 [K06689; EC 2.3.2.23]
  141111074: tyrosine-protein phosphatase non-receptor type 11 [K07293; EC 3.1.3.48]
  PTPN11 (141139624): tyrosine-protein phosphatase non-receptor type 11 [K07293; EC 3.1.3.48]
  TEC (141115493): tyrosine-protein kinase Tec [K07364; EC 2.7.10.2]
  141110762: GTPase KRas [K07827]
  KRAS (141132714): GTPase KRas isoform X1 [K07827]
  NR2E1 (141140168): nuclear receptor subfamily 2 group E member 1 [K08545]
  141145315: ubiquitin carboxyl-terminal hydrolase CYLD-like [K08601; EC 3.4.19.12]
  141139005: fyn-related kinase [K08892; EC 2.7.10.2]
  FRK (141140206): fyn-related kinase [K08892; EC 2.7.10.2]
  MEF2A (141131273): MADS-box transcription enhancer factor 2A [K09260]
  TBX2 (141128148): T-box protein 2 [K10176]
  RASA3 (141127872): Ras GTPase-activating protein 3 [K12380]
  BMPR1B (141109847): bone morphogenetic protein receptor type-1B isoform X1 [K13578; EC 2.7.11.30]
  XPO1 (141140675): exportin-1 [K14290]
  YWHAB (141114394): 14-3-3 protein beta/theta/zeta [K16197]
  YWHAQ (141139377): 14-3-3 protein beta/theta/zeta [K16197]
  YWHAZ (141145409): 14-3-3 protein beta/theta/zeta [K16197]
  SPRY2 (141127655): protein sprouty homolog 2 [K17383]
  141107389: connector enhancer of kinase suppressor of Ras 2 [K17536]
  CNKSR2 (141128877): connector enhancer of kinase suppressor of Ras 2 [K17536]
  STRN3 (141116765): striatin 1/3/4 [K17608]
  STRN (141140511): striatin 1/3/4 [K17608]
  KSR2 (141139492): kinase suppressor of Ras 2 [K18529; EC 2.7.11.1]
  RREB1 (141144907): ras-responsive element-binding protein 1 [K20210]
  PROX1 (141140866): prospero homeobox 1 [K20211]
  141112514: dual specificity protein phosphatase 10 [K20216; EC 3.1.3.16, 3.1.3.48]
  DUSP10 (141140839): dual specificity protein phosphatase 10 [K20216; EC 3.1.3.16, 3.1.3.48]
  IPO7 (141111832): importin-7 [K20223]
  CIC (141110600): capicua transcriptional repressor [K20225]
  DOK2 (141133113): docking protein 2 [K20234]
  SAMD10 (141113999): sterile alpha motif domain-containing protein 10/12 [K28209]
  141138996: sterile alpha motif domain-containing protein 10/12 [K28209]
  SAMD12 (141145458): sterile alpha motif domain-containing protein 10/12 [K28209]

This pathway is MAPK signaling pathway - fly - Aquarana catesbeiana (American bullfrog).
KEGG pathway acat04013
Class: Environmental Information Processing > Signal transduction
